Organism: Solanum lycopersicum
Source: MapMan bin assignment (PLAZA 5.0)

Genes assigned to this bin (16):
LOC101246241, LOC101253320, LOC101251560, Solyc12g043040.1, LOC101264062, LOC101245923, ST4.1, Solyc12g043030.3, ST2, LOC101267799, LOC101248282, LOC101245940, ST1, LOC101256192, Solyc05g007980.3, Solyc12g006950.2

MapMan bin: Solute transport > carrier-mediated transport > APC superfamily > SulP family > sulfate transporter (SULTR)
Identifier: 24.2.3.1.1
Parent bin: Solute transport > carrier-mediated transport > APC superfamily > SulP family
